# Secondary metabolism > terpenoids > terpene biosynthesis

Organism: Brassica oleracea
Source: MapMan bin assignment (PLAZA 5.0)

Secondary metabolism > terpenoids > terpene biosynthesis > isopentenyl phosphate kinase (1):
BolC5t31171H

Secondary metabolism > terpenoids > terpene biosynthesis > mono-/sesquiterpene-/diterpene synthase (28):
- BolC1t01384H
- BolC1t04946H
- BolC2t07760H
- BolC3t15605H
- BolC3t15838H
- BolC3t16970H
- BolC3t20499H
- BolC3t20502H
- BolC4t24164H
- BolC4t25775H
- BolC4t25777H
- BolC5t33953H
- BolC6t37998H
- BolC7t43056H
- BolC7t44002H
- BolC7t44010H
- BolC7t44017H
- BolC7t45037H
- BolC7t45578H
- BolC7t45580H
- BolC8t48396H
- BolC8t51517H
- BolC9t53734H
- BolC9t54935H
- BolC9t54983H
- BolC9t55310H
- BolC9t55649H
- BolC9t58667H

Secondary metabolism > terpenoids > terpene biosynthesis > triterpenoid synthase (11):
- BolC3t17835H
- BolC3t18164H
- BolC5t30203H
- BolC5t33145H
- BolC5t33155H
- BolC5t33159H
- BolC6t38195H
- BolC6t40301H
- BolC6t40302H
- BolC7t41883H
- BolC8t51602H

Identifier: 9.1.4
Parent bin: Secondary metabolism > terpenoids
Child terms with annotated genes: Secondary metabolism > terpenoids > terpene biosynthesis > isopentenyl phosphate kinase (1); Secondary metabolism > terpenoids > terpene biosynthesis > mono-/sesquiterpene-/diterpene synthase (28); Secondary metabolism > terpenoids > terpene biosynthesis > triterpenoid synthase (11)
